Organism: Malus baccata. Proteins placed by automatic annotation (unreviewed entries).

Sub-pathway: L-leucine from 3-methyl-2-oxobutanoate
Step 3 of 4: 3-isopropylmalate dehydrogenase (EC 1.1.1.85). Genes: C1H46_032100 (A0A540L7B3)
  (2R,3S)-3-isopropylmalate + NAD(+) = 4-methyl-2-oxopentanoate + CO2 + NADH [RHEA:32271]

Pathway: L-leucine biosynthesis (amino-acid biosynthesis) in Malus baccata.
